EMBL GEMs Prosthecobacter debontii ATCC 700200: Purine and Pyrimidine Biosynthesis
Organism: Prosthecobacter debontii ATCC 700200
23 reactions and 19 genes.
The model file names no subsystems; reactions are grouped by the subsystem or pathway that their identifiers have in BiGG, VMH, KEGG or MetaCyc, so a group may be only a fragment of its pathway.

1. Adenylosuccinate synthase (ADSS), EC 6.3.4.4
   L-Aspartate + GTP + IMP => N6-(1,2-Dicarboxyethyl)-AMP + GDP + 2 H+ + Phosphate  (cytosol)
   Genes: WP_078814873.1 or WP_078815791.1

2. Adenylsuccinate lyase (ADSL1r), EC 4.3.2.2
   N6-(1,2-Dicarboxyethyl)-AMP <=> AMP + Fumarate  (cytosol)
   Genes: WP_078813888.1

3. Adenylosuccinate lyase (ADSL2r), EC 4.3.2.2
   (S)-2-[5-Amino-1-(5-phospho-D-ribosyl)imidazole-4-carboxamido]succinate <=> 5-Amino-1-(5-Phospho-D-ribosyl)imidazole-4-carboxamide + Fumarate  (cytosol)
   Genes: WP_078813888.1

4. Phosphoribosylaminoimidazolecarboxamide formyltransferase (AICART), EC 2.1.2.3
   10-Formyltetrahydrofolate + 5-Amino-1-(5-Phospho-D-ribosyl)imidazole-4-carboxamide <=> 5-Formamido-1-(5-phospho-D-ribosyl)imidazole-4-carboxamide + 5,6,7,8-Tetrahydrofolate  (cytosol)
   Genes: WP_078814845.1

5. IMP cyclohydrolase (IMPC), EC 3.5.4.10
   H2O + IMP <=> 5-Formamido-1-(5-phospho-D-ribosyl)imidazole-4-carboxamide  (cytosol)
   Genes: WP_078814845.1

6. Phosphoribosylglycinamide formyltransferase (GARFT), EC 2.1.2.2
   10-Formyltetrahydrofolate + N1-(5-Phospho-D-ribosyl)glycinamide <=> N2-Formyl-N1-(5-phospho-D-ribosyl)glycinamide + H+ + 5,6,7,8-Tetrahydrofolate  (cytosol)
   Genes: WP_078812943.1

7. Phosphoribosylformylglycinamidine synthase (PRFGS), EC 6.3.5.3
   ATP + N2-Formyl-N1-(5-phospho-D-ribosyl)glycinamide + L-Glutamine + H2O => ADP + 2-(Formamido)-N1-(5-phospho-D-ribosyl)acetamidine + L-Glutamate + H+ + Phosphate  (cytosol)

8. Phosphoribosylaminoimidazole synthase (PRAIS), EC 6.3.3.1
   ATP + 2-(Formamido)-N1-(5-phospho-D-ribosyl)acetamidine => ADP + 5-amino-1-(5-phospho-D-ribosyl)imidazole + 2 H+ + Phosphate  (cytosol)
   Genes: WP_078814062.1

9. Aspartate carbamoyltransferase (ASPCT), EC 2.1.3.2
   L-Aspartate + Carbamoyl phosphate => N-Carbamoyl-L-aspartate + H+ + Phosphate  (cytosol)
   Genes: WP_078816062.1

10. Dihydroorotase (DHORTS), EC 3.5.2.3
   (S)-Dihydroorotate + H2O <=> N-Carbamoyl-L-aspartate + H+  (cytosol)
   Genes: WP_078811373.1 or WP_078813639.1

11. CTP synthase (glutamine) (CTPS2), EC 6.3.4.2
   ATP + L-Glutamine + H2O + UTP => ADP + CTP + L-Glutamate + 2 H+ + Phosphate  (cytosol)
   Genes: WP_078814036.1

12. Dihydoorotic acid dehydrogenase (quinone8) (DHORD2)
   (S)-Dihydroorotate + Ubiquinone-8 => Orotate + Ubiquinol-8  (cytosol)
   Genes: WP_078812950.1

13. Orotate phosphoribosyltransferase (ORPT), EC 2.4.2.10
   Orotidine 5'-phosphate + Diphosphate <=> Orotate + 5-Phospho-alpha-D-ribose 1-diphosphate  (cytosol)
   Genes: WP_078812213.1

14. Glutamine phosphoribosyldiphosphate amidotransferase (GLUPRT), EC 2.4.2.14
   L-Glutamine + H2O + 5-Phospho-alpha-D-ribose 1-diphosphate => L-Glutamate + Diphosphate + 5-Phospho-beta-D-ribosylamine  (cytosol)
   Genes: WP_078815079.1

15. Phosphoribosylglycinamide synthase (PRAGSr), EC 6.3.4.13
   ATP + Glycine + 5-Phospho-beta-D-ribosylamine <=> ADP + N1-(5-Phospho-D-ribosyl)glycinamide + H+ + Phosphate  (cytosol)
   Genes: WP_078814794.1

16. GAR transformylase-T (GART), EC 2.1.2.-
   ATP + Formate + N1-(5-Phospho-D-ribosyl)glycinamide => ADP + N2-Formyl-N1-(5-phospho-D-ribosyl)glycinamide + H+ + Phosphate  (cytosol)
   Genes: WP_078813186.1 or WP_078815458.1

17. Dihydroorotic acid (menaquinone-8) (DHORD5)
   (S)-Dihydroorotate + Menaquinone 8 => Menaquinol 8 + Orotate  (cytosol)
   Genes: WP_078812950.1

18. Dihydoorotic acid dehydrogenase  irreversible (DHORDi), EC 1.3.99.11
   (S)-Dihydroorotate + O2 => Hydrogen peroxide + Orotate  (cytosol)
   Genes: WP_078812950.1

19. IMP dehydrogenase (IMPD), EC 1.1.1.205
   H2O + IMP + NAD+ => H+ + NADH + Xanthosine 5'-phosphate  (cytosol)
   Genes: WP_078811879.1

20. GMP synthase (GMPS), EC 6.3.5.2
   ATP + Ammonium + Xanthosine 5'-phosphate => AMP + GMP + 2 H+ + Diphosphate  (cytosol)
   Genes: WP_078811878.1

21. GMP synthase (GMPS2), EC 6.3.5.2
   ATP + L-Glutamine + H2O + Xanthosine 5'-phosphate => AMP + L-Glutamate + GMP + 2 H+ + Diphosphate  (cytosol)
   Genes: WP_078811878.1

22. Orotidine-5'-phosphate decarboxylase (OMPDC), EC 4.1.1.23
   H+ + Orotidine 5'-phosphate => CO2 + UMP  (cytosol)
   Genes: WP_078816163.1

23. Phosphoribosylaminoimidazolesuccinocarboxamide synthase (PRASCSi), EC 6.3.2.6
   5-amino-1-(5-phospho-D-ribosyl)imidazole-4-carboxylate + L-Aspartate + ATP => (S)-2-[5-Amino-1-(5-phospho-D-ribosyl)imidazole-4-carboxamido]succinate + ADP + H+ + Phosphate  (cytosol)